Fatty acid beta-oxidation in Mesorhizobium plurifarium

Class: Lipid metabolism. Proteins placed by automatic annotation (unreviewed entries).

Member: 3-hydroxyacyl-CoA dehydrogenase (EC 1.1.1.35). Genes: MPL3356_180048 (A0A090DNI1)
  a (3S)-3-hydroxyacyl-CoA + NAD(+) = a 3-oxoacyl-CoA + NADH + H(+) [RHEA:22432]
